Galactose metabolism in Citrobacter koseri ATCC BAA-895

Class: Carbohydrate metabolism. Proteins placed by automatic annotation (unreviewed entries).

Member: UDP-glucose--hexose-1-phosphate uridylyltransferase (EC 2.7.7.12). Genes: CKO_02377 (A8AJ36)
  alpha-D-galactose 1-phosphate + UDP-alpha-D-glucose = alpha-D-glucose 1-phosphate + UDP-alpha-D-galactose [RHEA:13989]
Member: UDP-glucose 4-epimerase (EC 5.1.3.2). Genes: CKO_02376 (A8AJ35)
  UDP-alpha-D-glucose = UDP-alpha-D-galactose [RHEA:22168]
